A KEGG organism pathway
Organism: Fusarium graminearum (Eukaryotes > Fungi > Ascomycetes > Sordariomycetes)
Genes are placed on KEGG's reference pathway by orthology. The organism may not use every step.

## Reaction sequence 1
1) Palmitoyl-CoA => 3-Dehydrosphinganine. Palmitoyl-CoA + L-Serine <=> 3-Dehydrosphinganine + CoA + CO2 (R01281, EC 2.3.1.50). Catalysed by serine palmitoyltransferase: FGSG_04102, FGSG_07945.
2) 3-Dehydrosphinganine => Sphinganine. Sphinganine + NADP+ <=> 3-Dehydrosphinganine + NADPH + H+ (R02978, EC 1.1.1.102). Catalysed by 3-dehydrosphinganine reductase: FGSG_06695, FGSG_07845.
3) Sphinganine => Dihydroceramide. Acyl-CoA + Sphinganine <=> CoA + Dihydroceramide (R06517, EC 2.3.1.297). Catalysed by very-long-chain ceramide synthase: FGSG_03851, FGSG_05525, FGSG_09423.
4) Dihydroceramide => N-Acylsphingosine. Dihydroceramide + 2 Ferrocytochrome b5 + Oxygen + 2 H+ <=> N-Acylsphingosine + 2 Ferricytochrome b5 + 2 H2O (R06519, EC 1.14.19.17). Catalysed by sphingolipid 4-desaturase/C4-monooxygenase: FGSG_10374.
5) N-Acylsphingosine => Sphingosine. N-Acylsphingosine + H2O <=> Fatty acid + Sphingosine (R01494, EC 3.5.1.23). Catalysed by neutral ceramidase: FGSG_04738.

## Reaction sequence 2
1) Sphingosine => Sphingosine 1-phosphate. Sphingosine + ATP <=> Sphingosine 1-phosphate + ADP (R01926, EC 2.7.1.91). Catalysed by sphingosine kinase: FGSG_12199.
2) Sphingosine 1-phosphate => Ethanolamine phosphate. Sphingosine 1-phosphate <=> Ethanolamine phosphate + Hexadecenal (R06516, EC 4.1.2.27). Catalysed by sphinganine-1-phosphate aldolase: FGSG_04413.

## Further reactions
  N-Acylsphingosine => Glucosylceramide. UDP-glucose + N-Acylsphingosine <=> UDP + Glucosylceramide (R01497, EC 2.4.1.80). Catalysed by ceramide glucosyltransferase: FGSG_05955.
  Dihydroceramide => Sphinganine. Dihydroceramide + H2O <=> Fatty acid + Sphinganine (R06518, EC 3.5.1.23). Catalysed by dihydroceramidase: FGSG_04087, FGSG_08281, FGSG_09192; neutral ceramidase: FGSG_04738.
  Sphinganine => Sphinganine 1-phosphate. ATP + Sphinganine <=> ADP + Sphinganine 1-phosphate (R02976, EC 2.7.1.91). Catalysed by sphingosine kinase: FGSG_12199.
  Sphinganine 1-phosphate => Ethanolamine phosphate. Sphinganine 1-phosphate <=> Ethanolamine phosphate + Hexadecanal (R02464, EC 4.1.2.27). Catalysed by sphinganine-1-phosphate aldolase: FGSG_04413.
  Sphinganine 1-phosphate => Sphinganine. Sphinganine 1-phosphate + H2O <=> Sphinganine + Orthophosphate (R06520, EC 3.1.3.4, 3.1.3.-). Catalysed by dihydrosphingosine 1-phosphate phosphatase: FGSG_06028.
  Sphinganine => Phytosphingosine. Sphinganine + 2 Ferrocytochrome b5 + Oxygen + 2 H+ <=> Phytosphingosine + 2 Ferricytochrome b5 + H2O (R06525, EC 1.14.18.5). Catalysed by sphinganine C4-monooxygenase: FGSG_02522.
  Phytosphingosine => Phytoceramide. C26-CoA + Phytosphingosine <=> CoA + Phytoceramide (R06527, EC 2.3.1.297). Catalysed by very-long-chain ceramide synthase: FGSG_03851, FGSG_05525, FGSG_09423.
  Phytoceramide => Phytosphingosine. Phytoceramide + H2O <=> Fatty acid + Phytosphingosine (R06528, EC 3.5.1.23). Catalysed by neutral ceramidase: FGSG_04738.
  Dihydroceramide => Phytoceramide. Dihydroceramide + 2 Ferrocytochrome b5 + Oxygen + 2 H+ <=> Phytoceramide + 2 Ferricytochrome b5 + H2O (R06526, EC 1.14.18.5). Catalysed by sphinganine C4-monooxygenase: FGSG_02522.
  Sphingomyelin => N-Acylsphingosine. Sphingomyelin + H2O <=> N-Acylsphingosine + Choline phosphate (R02541, EC 3.1.4.12). Catalysed by sphingomyelin phosphodiesterase: FGSG_07002; sphingomyelin phosphodiesterase 2: FGSG_01057.
  Digalactosylceramide => Galactosylceramide. Digalactosylceramide + H2O <=> Galactosylceramide + D-Galactose (R04019, EC 3.2.1.22). Catalysed by alpha-galactosidase: FGSG_00068.
  Lactosylceramide => Glucosylceramide. Lactosylceramide + H2O <=> Glucosylceramide + D-Galactose (R03355, EC 3.2.1.23). Catalysed by beta-galactosidase: FGSG_00096, FGSG_03269, FGSG_07689.
  alpha-D-Galactosyl-(1->4)-beta-D-galactosyl-(1->4)-beta-D-glucosyl-(1<->1)-ceramide => Lactosylceramide. alpha-D-Galactosyl-(1->4)-beta-D-galactosyl-(1->4)-beta-D-glucosyl-(1<->1)-ceramide + H2O <=> D-Galactose + Lactosylceramide (R03618, EC 3.2.1.22). Catalysed by alpha-galactosidase: FGSG_00068.

Name of this pathway: Sphingolipid metabolism - Fusarium graminearum
KEGG pathway fgr00600
Class: Metabolism > Lipid metabolism

## Modules complete in this genome
  Sphingosine biosynthesis (M00099)
  Sphingosine degradation (M00100)
  Ceramide biosynthesis (M00094)
